Polynucleobacter sp. MWH-S4W17
==============================

Carbohydrate-active enzymes of this genome, by CAZy family (locus or protein name [GenBank protein]).
Taxonomy ID: 1855910
Lineage: cellular organisms; Bacteria; Pseudomonadati; Pseudomonadota; Betaproteobacteria; Burkholderiales; Burkholderiaceae; Polynucleobacter; unclassified Polynucleobacter
Glycoside Hydrolases (GH) in 8 proteins; GlycosylTransferases (GT) in 31 proteins; Carbohydrate Esterases (CE) in 1 proteins; Carbohydrate-Binding Modules (CBM) in 1 proteins

GH3 (1): C2755_02290 (NagZ) [QWD82030.1]
GH8 (1): C2755_06155 [QWD80859.1]
GH23 (3): C2755_02040 [QWD81983.1]; C2755_09760 [QWD81518.1]; C2755_05450 [QWD80730.1]
GH33 (1): C2755_06430 [QWD80910.1]
GH102 (1): C2755_00845 [QWD81767.1]
GH103 (1): C2755_07520 [QWD81110.1]
GT2 (5): C2755_06175 (BcsA) [QWD80863.1]; C2755_02400 [QWD82050.1]; C2755_07210 [QWD81054.1]; C2755_07205 [QWD81053.1]; C2755_01780 [QWD81937.1]
GT4 (5): C2755_01725 [QWD81926.1]; C2755_01805 [QWD81942.1]; C2755_06630 [QWD80950.1]; C2755_01785 [QWD81938.1]; C2755_08145 [QWD81220.1]
GT9 (4): C2755_08900 (WaaF) [QWD81358.1]; C2755_03080 [QWD82168.1]; C2755_07215 [QWD82685.1]; C2755_01380 (WaaC) [QWD81863.1]
GT10 (1): C2755_01355 [QWD81858.1]
GT11 (1): C2755_01755 [QWD81932.1]
GT19 (1): C2755_02930 (LpxB) [QWD82142.1]
GT25 (1): C2755_01350 [QWD81857.1]
GT28 (1): C2755_00930 (MurG) [QWD82588.1]
GT30 (1): C2755_08780 [QWD81334.1]
GT41 (2): C2755_05885 [QWD80810.1]; C2755_00690 [QWD81739.1]
GT51 (2): C2755_00500 [QWD81704.1]; C2755_01190 (MtgA) [QWD81829.1]
GT83 (2): C2755_02410 [QWD82052.1]; C2755_03090 [QWD82170.1]
GT104 (1): C2755_02300 (EarP) [QWD82032.1]
GT114 (1): C2755_01685 [QWD81918.1]
GT119 (2): C2755_00925 (FtsW) [QWD81781.1]; C2755_09890 (RodA) [QWD81540.1]
GTnc (1): C2755_01340 [QWD81855.1]
CE11 (1): C2755_00965 [QWD81787.1]
CBM50 (1): C2755_03760 [QWD82292.1]